D-Amino acid metabolism - Corallococcus macrosporus HW-1
KEGG pathway mfu00470
Organism: Corallococcus macrosporus HW-1 (Prokaryotes > Bacteria > Myxococcota > Corallococcus)
Derived from the reference map by orthology, which does not show that the pathway is active here.
Class: Metabolism > Metabolism of other amino acids

[Reactions]
* L-Alanine <=> D-Alanine (R00401, EC 5.1.1.1). Catalysed by alanine racemase: LILAB_10600.
* D-Alanine => D-Alanyl-D-alanine. ATP + 2 D-Alanine <=> ADP + Orthophosphate + D-Alanyl-D-alanine (R01150, EC 6.3.2.4). Catalysed by D-alanine-D-alanine ligase: LILAB_16510, LILAB_35470, LILAB_36195.
* D-Glutamate => UDP-N-acetylmuramoyl-L-alanyl-D-glutamate. ATP + UDP-N-acetylmuramoyl-L-alanine + D-Glutamate <=> ADP + Orthophosphate + UDP-N-acetylmuramoyl-L-alanyl-D-glutamate (R02783, EC 6.3.2.9). Catalysed by UDP-N-acetylmuramoylalanine--D-glutamate ligase: LILAB_35495.
* N-Acetyl-D-glutamate <=> N-Acetyl-L-glutamate (R13097, EC 5.1.1.25). Catalysed by L-Ala-D/L-Glu epimerase / N-acetyl-D-glutamate racemase: LILAB_07090.
* L-Glutamate <=> D-Glutamate (R00260, EC 5.1.1.3). Catalysed by glutamate racemase: LILAB_36245.
* LL-2,6-Diaminoheptanedioate <=> meso-2,6-Diaminoheptanedioate (R02735, EC 5.1.1.7). Catalysed by diaminopimelate epimerase: LILAB_33150.
* meso-2,6-Diaminoheptanedioate => L-Lysine. meso-2,6-Diaminoheptanedioate <=> L-Lysine + CO2 (R00451, EC 4.1.1.20). Catalysed by diaminopimelate decarboxylase: LILAB_16625, LILAB_19495.
* D-Lysine <=> (2R,5S)-2,5-Diaminohexanoate (R02852, EC 5.4.3.3). Catalysed by beta-lysine 5,6-aminomutase alpha subunit: LILAB_30030; beta-lysine 5,6-aminomutase beta subunit: LILAB_30020.
